FMN biosynthesis in Brucella cytisi

Class: Cofactor biosynthesis. Proteins placed by automatic annotation (unreviewed entries).

Sub-pathway: FMN from riboflavin (ATP route)
Step 1 of 1: riboflavin kinase (EC 2.7.1.26); FAD synthase (EC 2.7.7.2). Genes: BLA27_22215 (A0A1J6HEB3)
  riboflavin + ATP = FMN + ADP + H(+) [RHEA:14357]
  FMN + ATP + H(+) = FAD + diphosphate [RHEA:17237]
